Thiamine diphosphate biosynthesis in Rosellinia necatrix

Class: Cofactor biosynthesis. Proteins placed by automatic annotation (unreviewed entries).

Sub-pathway: thiamine diphosphate from thiamine
Step 1 of 1: thiamine diphosphokinase (EC 2.7.6.2). Genes: SAMD00023353_2401410 (A0A1W2TFX1)
  thiamine + ATP = thiamine diphosphate + AMP + H(+) [RHEA:11576]

Sub-pathway: thiamine phosphate from 4-amino-2-methyl-5-diphosphomethylpyrimidine and 4-methyl-5-(2-phosphoethyl)-thiazole
Step 1 of 1: thiamine phosphate synthase (EC 2.5.1.3); hydroxyethylthiazole kinase (EC 2.7.1.50). Genes: SAMD00023353_4300880 (A0A1W2TNU5)
  2-[(2R,5Z)-2-carboxy-4-methylthiazol-5(2H)-ylidene]ethyl phosphate + 4-amino-2-methyl-5-(diphosphooxymethyl)pyrimidine + 2 H(+) = thiamine phosphate + CO2 + diphosphate [RHEA:47844]
  4-methyl-5-(2-phosphooxyethyl)-thiazole + 4-amino-2-methyl-5-(diphosphooxymethyl)pyrimidine + H(+) = thiamine phosphate + diphosphate [RHEA:22328]
  2-(2-carboxy-4-methylthiazol-5-yl)ethyl phosphate + 4-amino-2-methyl-5-(diphosphooxymethyl)pyrimidine + 2 H(+) = thiamine phosphate + CO2 + diphosphate [RHEA:47848]
  5-(2-hydroxyethyl)-4-methylthiazole + ATP = 4-methyl-5-(2-phosphooxyethyl)-thiazole + ADP + H(+) [RHEA:24212]
